Galactose metabolism in Kalmanozyma brasiliensis GHG001

Class: Carbohydrate metabolism. Proteins placed by automatic annotation (unreviewed entries).

Member: UDP-glucose--hexose-1-phosphate uridylyltransferase (EC 2.7.7.12). Genes: PSEUBRA_SCAF2g02916 (V5EBM4)
  alpha-D-galactose 1-phosphate + UDP-alpha-D-glucose = alpha-D-glucose 1-phosphate + UDP-alpha-D-galactose [RHEA:13989]
Member: UDP-glucose 4-epimerase (EC 5.1.3.2). Genes: PSEUBRA_SCAF20g03155 (V5GN01)
  UDP-alpha-D-glucose = UDP-alpha-D-galactose [RHEA:22168]
